# Protein translocation > chloroplast > thylakoid membrane Tat translocation system > component cpTatC

Organism: Physcomitrium patens
Source: MapMan bin assignment (PLAZA 5.0)

Genes assigned to this bin (2):
- LOC112285832 (sec-independent protein translocase protein TATC, chloroplastic)
- LOC112280633 (sec-independent protein translocase protein TATC, chloroplastic)

Identifier: 23.1.6.1
Parent bin: Protein translocation > chloroplast > thylakoid membrane Tat translocation system
